Urea cycle and associated pathways
Organism: Rattus norvegicus. WikiPathways WP4595.
This pathway was inferred from Homo sapiens pathway WP4595.gpml (WP4595_r140765) with a 95.0% conversion rate.
Classified as: inborn error of urea cycle pathway; ornithine carbamoyltransferase deficiency; argininosuccinic aciduria; urea cycle pathway; carbamoyl phosphate synthetase I deficiency disease; citrullinemia; disease pathway; urea cycle disorder; hepatocyte; hyperargininemia

The urea cycle converts toxic nitrogenous compounds to excretable urea in five biochemical reactions. It is also the source for endogenous arginine, ornithine and citrulline production. The process mainly takes place in the liver, partly in the mitochondria and partly in the cytoplasm of the hepatocytes. There are several pathways associated with  the urea cycle and with the associated disorders, parts of these pathways are also pictured here.

Because there is no alternative way to convert toxic nitrogenous compounds, defects in the enzymes or transporters can lead to several diseases (diseases highlighted in pink). The diseases are characterised by hyperammonemia, respiratory alkalosis and encephalopathy and the severity of the disease depends on the severity of the defect and the place of the defect in the cycle. Severe forms usually have an onset in infancy, while mild forms can also present in adulthood.
 
This pathway was inspired by Chapter 4 of the book of Blau (ISBN 3642403360 (978-3642403361)). 
For the Urea cycle without additional pathways see: WP4571

Interactions:
- Portal blood is linked to Alanine
- Portal blood is linked to Glutamine
- Alanine + a-Ketoglutarate => Pyruvate + Glutamate (catalysed by Gpt; Rhea 19454)
- Pyruvate -> Lactate (catalysed by Ldhb; Rhea 23446)
- Lactate is linked to Suprahepatic Blood
- Glutamine -> [Pyrimidine metabolism and diseases]
- Glutamine => Glutamate + NH₄⁺ (catalysed by Gls2; linked disease: Glutamine synthetase deficiency; Rhea 15890)
- Glutamate => a-Ketoglutarate + NH₄⁺ (catalysed by Glud1; Rhea 15134)
- Glutamate + Oxalacetate => a-Ketoglutarate + Aspartate (catalysed by AST2 (ENSRNOG00000064101); Rhea 21826)
- Glutamate + Acetyl-CoA => N-acetylglutamate (catalysed by Nags; linked disease: N-acetylglutamate synthase deficiency; Rhea 24293)
- Glutamate => L-Glutamatey- semialdehyde (catalysed by P5CS; linked disease: Pyrroline- 5-carboxylate synthase deficiency; Rhea 30237; Interaction mostly occurs in intestine, only important for ureagenesis during fasting.)
- a-Ketoglutarate => Glutamate + Oxalacetate (catalysed by AST2 (ENSRNOG00000064101); Rhea 21825)
- N-acetylglutamate stimulates Cps1 (allosteric activation)
- L-Glutamatey- semialdehyde => Ornithine (catalysed by Oat; Rhea 13879; Interaction mostly occurs in intestine, only important for ureagenesis during fasting.)
- L-Glutamatey- semialdehyde => 1-Pyrroline- 5-carboxylate (Rhea 28235; chemical conversion)
- Ornithine + Carbamoyl-phosphate => Citrulline (Rhea 19514)
- Citrulline is linked to Citrulline (catalysed by Slc25a15)
- Citrulline + Aspartate => Argininosuccinate (catalysed by Ass1; linked disease: Citrullinemia type I; Rhea 10933)
- Argininosuccinate => Arginine + Fumarate (catalysed by Asl; linked disease: Arginino- succinic aciduria; Rhea 24021)
- Arginine => Citrulline + Nitric oxide (catalysed by Nos1, Nos2, Nos3; Rhea 33944)
- Arginine => Ornithine + Urea (catalysed by Arg1; linked disease: Arginase deficiency; Rhea 20570)
- Ornithine is linked to Ornithine (catalysed by Slc25a15)
- 1-Pyrroline- 5-carboxylate => Proline (catalysed by Pycr1; Rhea 26126; PMID 2722838)
- Aspartate is linked to Aspartate (catalysed by Slc25a13, Slc25a12; linked disease: Citrullinemia type II, neonatal-onset, Citrullinemia type II, adult-onset)
- Glutamate is linked to Glutamate (catalysed by Slc25a13, Slc25a12)
- NH₄⁺ + HCO₃⁻ => Carbamoyl-phosphate (catalysed by Cps1; linked disease: Carbamoyl- phosphate synthetase I deficiency; Rhea 18030)
- Carbamoyl-phosphate is linked to Carbamoyl-phosphate
- Carbamoyl-phosphate -> [Pyrimidine metabolism and diseases] (dashed line)
- [Pyrimidine metabolism and diseases] -> Orotate (dashed line)
- Orotate => OMP (Rhea 10382)
- Orotate is linked to Urine
- OMP => UMP (Rhea 11597)
- OMP => Orotidine
- UMP => Uridine (Rhea 29360)
- Uridine => Uracil (Rhea 24389)
- Uracil is linked to Urine
- Orotidine is linked to Urine
- Fumarate => Malate (catalysed by Fh; Rhea 12462)
- Malate is linked to Malate
- Malate => Oxalacetate (catalysed by Mdh1; Rhea 21433)
- Malate => Oxalacetate (catalysed by Mdh2; Rhea 21433)
- Oxalacetate + Glutamate => Aspartate + a-Ketoglutarate (catalysed by Got1; Rhea 21826)
- Slc25a15 -> Ornithine translocase deficiency (dashed line; PMID 16940241)
- Urea is linked to Urine

Genes and proteins (23): Arg1, Gls2, Slc25a13, Ass1, Asl, Glud1, Ldhb, Gpt, Nags, Mdh1, Mdh2, Otc, Oat, Slc25a12, ENSRNOG00000064101, Fh, Pycr1, Cps1, Slc25a15, Got1, Nos2, Nos1, Nos3

Metabolites: a-Ketoglutarate, Citrulline, 1-Pyrroline- 5-carboxylate, Aspartate, Acetyl-CoA, L-Glutamatey- semialdehyde, Oxalacetate, Argininosuccinate, Ornithine, Urea, Proline, Glutamate, Carbamoyl-phosphate, Fumarate, NH₄⁺, N-acetylglutamate, Pyruvate, Lactate, Glutamine, Alanine, Malate, HCO₃⁻, Arginine, Orotate, OMP, Uridine, UMP, Uracil, Orotidine, Nitric oxide

Linked pathways: Pyrimidine metabolism and diseases; Aspartate metabolism; Urea cycle
Diagram labels: Insufficient supply of NAD; Legend; Disease; Protein with specfic localization information; Metabolite; Protein; Pathway; AGC1/2; Conversion; Stimulation; Catalysis; Connection to disease; In endothelium; In nervous tissue, skeletal muscle type II; In hepatocytes; Unknown etiology; THAN; Interactions mostly occurs in intestine; Mitochondrion; Chemical; Cytosol
Notes on components:
- a-Ketoglutarate: aka 2-oxoglutarate
- Citrulline: Zwitterion needed for conversion to take place
- Slc25a13: AKA CTLN2, SLC25A13, AGC2
- Aspartate: (1-) charge needed for conversion to take place
- Acetyl-CoA: (4-) charge needed for conversion to take place
- Argininosuccinate: (1-) charge needed for conversion to take place
- Ornithine: (1) charge needed for conversion to take place
- Glutamate: (1-) charge needed for conversion to take place
- Carbamoyl-phosphate: (2-) charge needed for conversion to take place
- Fumarate: (2-) charge needed for conversion to take place
- N-acetylglutamate: (2-) charge needed for conversion to take place
- Glutamine: Zwitterion needed for conversion to take place
- Arginine: (1) charge needed for conversion to take place
- Slc25a15: Exchanges ornithine for citruline
- OMP: Orotidylic acid
- OMP: (3-) charge needed for conversion to take place
- UMP: (2-) charge needed for conversion to take place
- Nitric oxide: (1) charge needed for conversion to take place
- Nos2: "Nitric oxide synthases (EC 1.14.13.39) (NOSs) are a family of enzymes catalyzing the production of nitric oxide (NO) from L-arginine. NO is an important cellular signaling molecule." [https://en.wikipedia.org/wiki/Nitric_oxide_synthase#iNOS].
- Nos2: iNOS (inducible) is the protein active in hepatocytes, immune and cardiovascular system.
- Nos1: "Nitric oxide synthases (EC 1.14.13.39) (NOSs) are a family of enzymes catalyzing the production of nitric oxide (NO) from L-arginine. NO is an important cellular signaling molecule." [https://en.wikipedia.org/wiki/Nitric_oxide_synthase#iNOS].
- Nos1: nNOS (neuronal) is the protein active in nervous tissue and skeletal muscle type II.
- Nos3: "Nitric oxide synthases (EC 1.14.13.39) (NOSs) are a family of enzymes catalyzing the production of nitric oxide (NO) from L-arginine. NO is an important cellular signaling molecule." [https://en.wikipedia.org/wiki/Nitric_oxide_synthase#iNOS].
- Nos3: eNOS (endotheiliall) is the protein active in endothelium
- Nos3: AKA NOS3, cNOS
Literature for components:
- Slc25a13: PMID 27132995
- Slc25a12: PMID 27132995
References:
- Yang X et al. (2017) Neonatal-onset carbamoyl phosphate synthetase I deficiency: A case report. Medicine (Baltimore). PMID 28658158
- Shane C Quinonez et al. (2004) Citrullinemia Type I GeneReviews® [Internet]. PMID 20301631
- Merrill MJ et al. (1989) Purified human erythrocyte pyrroline-5-carboxylate reductase. Preferential oxidation of NADPH. J Biol Chem. PMID 2722838
- Amoedo ND et al. (2016) AGC1/2, the mitochondrial aspartate-glutamate carriers. Biochim Biophys Acta. PMID 27132995
- Camacho JA et al. (2006) Clinical and functional characterization of a human ORNT1 mutation (T32R) in the hyperornithinemia-hyperammonemia-homocitrullinuria (HHH) syndrome Pediatr Res. PMID 16940241
- Takeyori Saheki et al. (2005) Citrin Deficiency GeneReviews® [Internet]. PMID 20301360
- Williams M et al. (2018) N-Acetylglutamate Synthase Deficiency Due to a Recurrent Sequence Variant in the N-acetylglutamate Synthase Enhancer Region Sci Rep. PMID 30337552
- Blau, Nenad et al. (2014) Physician's Guide to the Diagnosis, Treatment, and Follow-Up of Inherited Metabolic Diseases Springer-Verlag Berlin Heidelberg, ed.4.
- Kido J et al. (2017) Hyperammonemia crisis following parturition in a female patient with ornithine transcarbamylase deficiency World J Hepatol. PMID 28293384
- Derek Wong et al. (2004) Arginase deficiency GeneReview® [Internet]. PMID 20301338
- Hayasaka K et al. (2018) Adult-onset type II citrullinemia: Current insights and therapy. Appl Clin Genet. PMID 30588060
- Baruteau J et al. (2018) Argininosuccinic aciduria fosters neuronal nitrosative stress reversed by Asl gene transfer Nat Commun. PMID 30158522